Organism: Rhadina sibilatrix. Proteins placed by automatic annotation (unreviewed entries).

Member: protein xylosyltransferase (EC 2.4.2.26). Genes: Xylt2 (RHASIB_R05963, A0A7L2MTT7), Xylt1 (RHASIB_R12816, A0A7L2N0B4)
  L-seryl-[protein] + UDP-alpha-D-xylose = 3-O-(beta-D-xylosyl)-L-seryl-[protein] + UDP + H(+) [RHEA:50192]

Pathway: chondroitin sulfate biosynthesis (glycan metabolism) in Rhadina sibilatrix.
